Cytoskeleton organisation > microtubular network > Kinesin microtubule-based motor protein activities > motor protein (Kinesin-8)
Carica papaya, MapMan bin assignment (PLAZA 5.0)

Identifier: 20.1.3.7
Parent bin: Cytoskeleton organisation > microtubular network > Kinesin microtubule-based motor protein activities

Genes assigned to this bin (2):
- Cpa.g.sc13.73
- Cpa.g.sc129.33
